L-valine biosynthesis in Desulfitobacterium metallireducens DSM 15288

Class: Amino-acid biosynthesis. Proteins placed by automatic annotation (unreviewed entries).

Sub-pathway: L-valine from pyruvate
Step 1 of 4: acetolactate synthase (EC 2.2.1.6). Genes: DESME_05730 (W0E760), DESME_10845 (W0E9M8), DESME_05725 (W0EC15), DESME_10840 (W0EEG6)
  2 pyruvate + H(+) = (2S)-2-acetolactate + CO2 [RHEA:25249]
Step 2 of 4: ketol-acid reductoisomerase (NADP(+)) (EC 1.1.1.86); ketol-acid reductoisomerase [NAD(P)(+)] (EC 1.1.1.383). Genes: ilvC (DESME_05735, W0EAQ8)
  (2R)-2,3-dihydroxy-3-methylbutanoate + NADP(+) = (2S)-2-acetolactate + NADPH + H(+) [RHEA:22068]
  (2R,3R)-2,3-dihydroxy-3-methylpentanoate + NADP(+) = (S)-2-ethyl-2-hydroxy-3-oxobutanoate + NADPH + H(+) [RHEA:13493]
Step 3 of 4: dihydroxy-acid dehydratase (EC 4.2.1.9). Genes: ilvD (DESME_05720, W0E6U1)
  (2R,3R)-2,3-dihydroxy-3-methylpentanoate = (S)-3-methyl-2-oxopentanoate + H2O [RHEA:27694]
  (2R)-2,3-dihydroxy-3-methylbutanoate = 3-methyl-2-oxobutanoate + H2O [RHEA:24809]
Step 4 of 4: branched-chain-amino-acid transaminase (EC 2.6.1.42). Genes: DESME_04195 (W0EA02)
  L-leucine + 2-oxoglutarate = 4-methyl-2-oxopentanoate + L-glutamate [RHEA:18321]
  L-valine + 2-oxoglutarate = 3-methyl-2-oxobutanoate + L-glutamate [RHEA:24813]
  L-isoleucine + 2-oxoglutarate = (S)-3-methyl-2-oxopentanoate + L-glutamate [RHEA:24801]
